Pathway: Thiamine metabolism - Elizabethkingia meningoseptica
KEGG pathway emg00730
Organism: Elizabethkingia meningoseptica (Prokaryotes > Bacteria > Bacteroidota > Elizabethkingia)
Projected from a reference pathway through KEGG orthologs, so not all of it need apply to this organism.
Class: Metabolism > Metabolism of cofactors and vitamins

Thiamine salvage pathway, HMP/HET => TMP (module M00899, complete in this genome):
Step 1: 5-(2-Hydroxyethyl)-4-methylthiazole => 4-Methyl-5-(2-phosphooxyethyl)thiazole. ATP + 5-(2-Hydroxyethyl)-4-methylthiazole <=> ADP + 4-Methyl-5-(2-phosphooxyethyl)thiazole (R04448, EC 2.7.1.50). Catalysed by hydroxyethylthiazole kinase: BBD33_15640.
Step 2: New starting compound: 4-Amino-5-hydroxymethyl-2-methylpyrimidine => 4-Amino-2-methyl-5-(phosphooxymethyl)pyrimidine. ATP + 4-Amino-5-hydroxymethyl-2-methylpyrimidine <=> ADP + 4-Amino-2-methyl-5-(phosphooxymethyl)pyrimidine (R03471, EC 2.7.1.49). Catalysed by hydroxymethylpyrimidine/phosphomethylpyrimidine kinase: BBD33_15650.
Step 3: 4-Amino-2-methyl-5-(phosphooxymethyl)pyrimidine => 4-Amino-5-hydroxymethyl-2-methylpyrimidine diphosphate. ATP + 4-Amino-2-methyl-5-(phosphooxymethyl)pyrimidine <=> ADP + 4-Amino-5-hydroxymethyl-2-methylpyrimidine diphosphate (R04509, EC 2.7.4.7). Catalysed by hydroxymethylpyrimidine/phosphomethylpyrimidine kinase: BBD33_15650.
Step 4: 4-Amino-5-hydroxymethyl-2-methylpyrimidine diphosphate + 4-Methyl-5-(2-phosphooxyethyl)thiazole => Thiamin monophosphate. 4-Amino-5-hydroxymethyl-2-methylpyrimidine diphosphate + 4-Methyl-5-(2-phosphooxyethyl)thiazole <=> Diphosphate + Thiamin monophosphate (R03223, EC 2.5.1.3). Catalysed by thiamine-phosphate pyrophosphorylase: BBD33_15645, BBD33_08805, BBD33_08810.

Thiamine biosynthesis, prokaryotes, AIR (+ DXP/tyrosine) => TMP/TPP (module M00127, partly present):
Step 1: Sulfur-carrier protein => Adenylyl-[sulfur-carrier protein]. Reaction R07459. No gene is listed for this step.
Step 2: Adenylyl-[sulfur-carrier protein] => Thiocarboxy-[sulfur-carrier protein]. Reaction R07461. No gene is listed for this step.
Step 3: New starting compound: L-Tyrosine => Iminoglycine. L-Tyrosine + S-Adenosyl-L-methionine + Reduced acceptor <=> Iminoglycine + 4-Cresol + 5'-Deoxyadenosine + L-Methionine + Acceptor (R10246, EC 4.1.99.19). Catalysed by 2-iminoacetate synthase: BBD33_08820.
Step 4: 1-Deoxy-D-xylulose 5-phosphate + Iminoglycine + Thiocarboxy-[sulfur-carrier protein] => 2-[(2R,5Z)-2-Carboxy-4-methylthiazol-5(2H)-ylidene]ethyl phosphate. 1-Deoxy-D-xylulose 5-phosphate + Iminoglycine + Thiocarboxy-[sulfur-carrier protein] <=> 2-[(2R,5Z)-2-Carboxy-4-methylthiazol-5(2H)-ylidene]ethyl phosphate + Sulfur-carrier protein + 2 H2O (R10247, EC 2.8.1.10). Catalysed by thiazole synthase: BBD33_08815.
Step 5: 2-[(2R,5Z)-2-Carboxy-4-methylthiazol-5(2H)-ylidene]ethyl phosphate => 2-(2-Carboxy-4-methylthiazol-5-yl)ethyl phosphate. Reaction R09977. No gene is listed for this step.
Step 6: New starting compound: Aminoimidazole ribotide => 4-Amino-2-methyl-5-(phosphooxymethyl)pyrimidine. Aminoimidazole ribotide + S-Adenosyl-L-methionine <=> 4-Amino-2-methyl-5-(phosphooxymethyl)pyrimidine + 5'-Deoxyadenosine + L-Methionine + Formate + CO (R03472, EC 4.1.99.17). Catalysed by phosphomethylpyrimidine synthase: BBD33_08800.
Step 7: 4-Amino-2-methyl-5-(phosphooxymethyl)pyrimidine => 4-Amino-5-hydroxymethyl-2-methylpyrimidine diphosphate. Reaction R04509 (BBD33_15650), as in step 3 of module M00899.
Step 8: 4-Amino-5-hydroxymethyl-2-methylpyrimidine diphosphate + 2-(2-Carboxy-4-methylthiazol-5-yl)ethyl phosphate => Thiamin monophosphate. 4-Amino-5-hydroxymethyl-2-methylpyrimidine diphosphate + 2-(2-Carboxy-4-methylthiazol-5-yl)ethyl phosphate <=> Thiamin monophosphate + Diphosphate + CO2 (R10712, EC 2.5.1.3). Catalysed by thiamine-phosphate pyrophosphorylase: BBD33_15645, BBD33_08805, BBD33_08810.
Step 9: Thiamin monophosphate => Thiamin diphosphate. ATP + Thiamin monophosphate <=> ADP + Thiamin diphosphate (R00617, EC 2.7.4.16). Catalysed by thiamine-monophosphate kinase: BBD33_02670.

Further reactions:
Thiamin monophosphate => Thiamine. Thiamin monophosphate + H2O <=> Thiamine + Orthophosphate (R02135, EC 3.1.3.1, 3.1.3.100). Catalysed by alkaline phosphatase: BBD33_09090, BBD33_10500; ribosome biogenesis GTPase / thiamine phosphate phosphatase: BBD33_12685.
Thiamine => Thiamin diphosphate. ATP + Thiamine <=> AMP + Thiamin diphosphate (R00619, EC 2.7.6.2). Catalysed by thiamine pyrophosphokinase: BBD33_06955.
Thiamin diphosphate => Thiamin monophosphate. Thiamin diphosphate + H2O <=> Thiamin monophosphate + Orthophosphate (R00615, EC 3.6.1.-). Catalysed by ribosome biogenesis GTPase / thiamine phosphate phosphatase: BBD33_12685.
Thiamin diphosphate => Thiamin triphosphate. Thiamin diphosphate + ADP <=> Thiamin triphosphate + AMP (R11319, EC 2.7.4.3). Catalysed by adenylate kinase: BBD33_14055.
Thiamine => 4-Amino-5-hydroxymethyl-2-methylpyrimidine + 5-(2-Hydroxyethyl)-4-methylthiazole. Thiamine + H2O <=> 4-Amino-5-hydroxymethyl-2-methylpyrimidine + 5-(2-Hydroxyethyl)-4-methylthiazole + H+ (R02133, EC 3.5.99.2). Catalysed by thiaminase (transcriptional activator TenA): BBD33_15655.
4-Amino-5-aminomethyl-2-methylpyrimidine => 4-Amino-5-hydroxymethyl-2-methylpyrimidine. 4-Amino-5-aminomethyl-2-methylpyrimidine + H2O <=> 4-Amino-5-hydroxymethyl-2-methylpyrimidine + Ammonia (R09993, EC 3.5.99.2). Catalysed by thiaminase (transcriptional activator TenA): BBD33_15655.
[Enzyme]-cysteine + L-Cysteine => [Enzyme]-S-sulfanylcysteine. [Enzyme]-cysteine + L-Cysteine <=> [Enzyme]-S-sulfanylcysteine + L-Alanine (R07460, EC 2.8.1.7). Catalysed by cysteine desulfurase: BBD33_13935.

Modules complete in this genome:
Thiamine salvage pathway, HMP/HET => TMP (M00899)
